Regulon: ORGLA09G0036000 targets (part 7 of 14)
Species: Oryza glaberrima
Database: PlantRegMap

Genes with the motif in their promoter, continued:
ORGLA01G0173200, ORGLA10G0140800, ORGLA07G0007300, ORGLA06G0212200, ORGLA06G0221700, EPlOGLG00000040249, ORGLA03G0070300, ORGLA06G0086800, ORGLA05G0169300, EPlOGLG00000026316, ORGLA06G0200600, EPlOGLG00000041082, MENG, ORGLA07G0080700, ORGLA02G0032000, ORGLA06G0290300, ORGLA01G0046800, ORGLA03G0316700, ORGLA08G0196400, ORGLA03G0060700, EPlOGLG00000039708, ORGLA09G0086400, ORGLA06G0244800, ORGLA07G0100800, ORGLA09G0022900,
ORGLA03G0003100, ORGLA03G0144200, EPlOGLG00000004014, ORGLA12G0084000, ORGLA03G0249400, ORGLA05G0129700, ORGLA09G0029500, ORGLA02G0343900, ORGLA08G0114700, ORGLA08G0188800, ORGLA02G0102400, ORGLA04G0153600, ORGLA08G0053300, ORGLA10G0141800, ORGLA05G0210500, ORGLA07G0157000, EPlOGLG00000014874, ORGLA02G0012200, ORGLA02G0168800, EPlOGLG00000016080, ORGLA12G0114900, ORGLA09G0060400, EPlOGLG00000026110, ORGLA06G0020200, EPlOGLG00000035614,
ORGLA11G0128700, EPlOGLG00000011478, ORGLA05G0160000, ORGLA06G0048200, ORGLA02G0348200, ORGLA06G0055500, ORGLA04G0085500, ORGLA05G0105000, ORGLA05G0236300, ORGLA02G0353400, ORGLA01G0182600, EPlOGLG00000009500, EPlOGLG00000009602, ORGLA05G0079200, ORGLA01G0286900, ORGLA05G0135400, ORGLA03G0405300, EPlOGLG00000010305, ORGLA01G0171700, ORGLA12G0155400, ORGLA06G0180000, ORGLA08G0107700, ORGLA02G0247200, EPlOGLG00000023812, ORGLA07G0259300,
ORGLA05G0112700, ORGLA09G0007500, ORGLA03G0101900, ORGLA01G0044800, ORGLA01G0194900, ORGLA02G0041100, ORGLA09G0081700, EPlOGLG00000027027, EPlOGLG00000032249, ORGLA11G0106300, ORGLA06G0154000, ORGLA06G0093100, ORGLA04G0199500, ORGLA06G0265700, ORGLA01G0275400, ORGLA03G0202600, ORGLA07G0009700, ORGLA08G0038700, EPlOGLG00000032743, ORGLA04G0135300, ORGLA05G0162700, ORGLA06G0214200, EPlOGLG00000032152, ORGLA09G0121200, EPlOGLG00000016638,
ORGLA09G0138600, EPlOGLG00000014068, EPlOGLG00000034030, ORGLA03G0052300, ORGLA08G0045900, ORGLA12G0158000, ORGLA10G0138100, ORGLA10G0066200, ORGLA09G0181300, ORGLA01G0347400, ORGLA07G0231300, ORGLA07G0182400, EPlOGLG00000004367, ORGLA05G0173800, ORGLA05G0109200, ORGLA02G0052900, ORGLA12G0162900, ORGLA11G0103300, EPlOGLG00000037088, ORGLA04G0165400, ORGLA05G0156100, ORGLA01G0031900, ORGLA07G0173400, ORGLA12G0044400, ORGLA03G0020300,
ORGLA03G0208800, EPlOGLG00000018796, ORGLA04G0156800, ORGLA01G0019000, ORGLA06G0226700, EPlOGLG00000007098, ORGLA07G0106400, ORGLA12G0139100, ORGLA03G0365600, ORGLA09G0103600, ORGLA05G0177700, ORGLA09G0126800, ORGLA03G0104800, EPlOGLG00000020302, ORGLA01G0165700, ORGLA04G0087100, ORGLA11G0081100, ORGLA09G0172800, ORGLA01G0032800, EPlOGLG00000034475, ORGLA07G0203700, ORGLA06G0004300, EPlOGLG00000015174, ORGLA09G0166700, ORGLA10G0150700,
ORGLA07G0074900, ORGLA05G0015200, EPlOGLG00000029675, EPlOGLG00000040697, ORGLA05G0039900, ORGLA02G0021000, ORGLA08G0189400, ORGLA01G0071700, ORGLA10G0041900, ORGLA03G0061100, ORGLA01G0219000, ORGLA02G0311800, ORGLA08G0044500, ORGLA10G0130200, ORGLA06G0215500, EPlOGLG00000021199, ORGLA10G0123100, ORGLA07G0230200, ORGLA02G0359300, ORGLA08G0123700, EPlOGLG00000017994, ORGLA07G0210100, ORGLA01G0382100, ORGLA12G0156400, ORGLA02G0342000,
EPlOGLG00000003914, EPlOGLG00000036561, EPlOGLG00000023209, ORGLA12G0065000, ORGLA05G0018500, ORGLA01G0114400, ORGLA07G0217000, ORGLA08G0004500, ORGLA03G0137800, ORGLA06G0232100, ORGLA11G0137400, ORGLA06G0029400, ORGLA07G0015100, ORGLA03G0227400, EPlOGLG00000010695, ORGLA03G0069600, ORGLA06G0145900, ORGLA09G0160700, ORGLA01G0360500, ORGLA02G0274500, ORGLA03G0157100, ORGLA08G0073800, ORGLA05G0011700, ORGLA02G0037000, ORGLA11G0039600,
ORGLA07G0035100, EPlOGLG00000027174, ORGLA08G0064700, ORGLA06G0075500, ORGLA09G0123900, ORGLA02G0357700, ORGLA01G0183900, ORGLA04G0139800, EPlOGLG00000030819, ORGLA01G0213600, ORGLA08G0102400, EPlOGLG00000038211, EPlOGLG00000034275, EPlOGLG00000035887, ORGLA12G0177200, ORGLA02G0230500, ORGLA08G0087100, ORGLA01G0074600, ORGLA04G0267100, ORGLA09G0009400, EPlOGLG00000027274, EPlOGLG00000031021, ORGLA07G0018500, ORGLA09G0115500, EPlOGLG00000004044,
ORGLA08G0097900, ORGLA12G0135800, ORGLA01G0069700, EPlOGLG00000012687, ORGLA01G0125000, EPlOGLG00000004450, EPlOGLG00000023990, ORGLA04G0060200, EPlOGLG00000018043, ORGLA04G0090800, ORGLA10G0118500, ORGLA02G0082900, EPlOGLG00000005604, ORGLA02G0021200, ORGLA06G0241100, EPlOGLG00000033437, ORGLA06G0063100, ORGLA09G0020800, ORGLA07G0108000, EPlOGLG00000022301, ORGLA09G0145000, ORGLA12G0061400, ORGLA07G0063100, ORGLA02G0320900, ORGLA02G0200000,
ORGLA07G0113200, ORGLA11G0089700, ORGLA02G0329000, ORGLA06G0071500, ORGLA07G0003000, EPlOGLG00000007845, ORGLA03G0124600, ORGLA08G0021400, ORGLA08G0113100, ORGLA06G0073900, ORGLA01G0282700, ORGLA03G0174400, ORGLA05G0193000, EPlOGLG00000030791, ORGLA01G0214600, ORGLA03G0069800, EPlOGLG00000035088, ORGLA05G0193300, ORGLA03G0354400, ORGLA04G0009600, EPlOGLG00000020181, ORGLA05G0238000, ORGLA01G0352900, EPlOGLG00000020110, ORGLA01G0168300,
ORGLA04G0270200, ORGLA01G0272400, ORGLA08G0030700, ORGLA05G0060700, ORGLA02G0220300, ORGLA01G0266100, ORGLA03G0004700, ORGLA02G0023100, ORGLA02G0157600, ORGLA02G0211500, ORGLA04G0222400, EPlOGLG00000033915, EPlOGLG00000016849, EPlOGLG00000021206, ORGLA08G0064100, ORGLA04G0166800, ORGLA08G0118000, ORGLA03G0279800, ORGLA12G0054300, EPlOGLG00000035586, EPlOGLG00000016967, EPlOGLG00000030055, ORGLA03G0313200, ORGLA01G0133800, ORGLA01G0384800,
ORGLA02G0145700, ORGLA12G0087100, EPlOGLG00000001821, ORGLA05G0076100, ORGLA06G0144000, ORGLA07G0261500, ORGLA07G0031600, ORGLA03G0322100, ORGLA09G0109700, ORGLA10G0168400, ORGLA11G0023900, EPlOGLG00000015029, ORGLA07G0144600, ORGLA04G0051900, ORGLA02G0047800, EPlOGLG00000012386, ORGLA12G0167700, ORGLA04G0127800, ORGLA08G0212000, EPlOGLG00000025366, ORGLA04G0122100, ORGLA04G0006900, ORGLA11G0140100, ORGLA12G0010800, ORGLA04G0236700,
EPlOGLG00000033789, EPlOGLG00000003861, ORGLA02G0005900, EPlOGLG00000036359, ORGLA03G0002100, ORGLA01G0227400, ORGLA04G0171500, EPlOGLG00000020654, ORGLA08G0034300, ORGLA01G0085300, EPlOGLG00000032166, ORGLA06G0197300, ORGLA03G0313300, ORGLA03G0007300, ORGLA03G0046900, EPlOGLG00000034503, EPlOGLG00000000807, EPlOGLG00000032725, ORGLA02G0064100, ORGLA03G0087000, ORGLA12G0156500, ORGLA04G0154400, EPlOGLG00000001895, ORGLA12G0028400, EPlOGLG00000007464,
EPlOGLG00000016484, ORGLA02G0041000, ORGLA01G0048900, EPlOGLG00000000736, EPlOGLG00000019875, EPlOGLG00000020979, ORGLA08G0098600, ORGLA10G0000600, ORGLA06G0213900, ORGLA02G0062600, ORGLA08G0223200, ORGLA02G0264800, ORGLA06G0209700, ORGLA11G0115000, ORGLA01G0297900, ORGLA02G0039700, ORGLA05G0023300, ORGLA10G0094000, ORGLA03G0283800, ORGLA04G0079900, ORGLA06G0073100, EPlOGLG00000038897, ORGLA09G0042400, ORGLA02G0360400, ORGLA01G0070100,
ORGLA11G0165200, ORGLA05G0008600, ORGLA03G0289800, ORGLA01G0248800, ORGLA01G0267000, ORGLA02G0000700, ORGLA05G0169000, ORGLA11G0023400, ORGLA03G0155200, EPlOGLG00000028645, ORGLA03G0165300, EPlOGLG00000018494, ORGLA05G0196900, ORGLA02G0089700, ORGLA06G0175400, ORGLA07G0244900, ORGLA04G0265000, ORGLA10G0019600, ORGLA03G0241000, ORGLA03G0327400, ORGLA09G0014000, ORGLA06G0250400, EPlOGLG00000036171, EPlOGLG00000033475, ORGLA10G0046400,
EPlOGLG00000018643, EPlOGLG00000000988, EPlOGLG00000033831, ORGLA12G0167600, ORGLA08G0108600, ORGLA03G0362100, ORGLA05G0173700, EPlOGLG00000033093, ORGLA11G0160100, EPlOGLG00000025492, ORGLA08G0166500, ORGLA06G0042100, EPlOGLG00000024089, ORGLA03G0174700, ORGLA08G0235200, ORGLA11G0014300, ORGLA09G0085700, ORGLA02G0328600, ORGLA09G0121900, ORGLA12G0113000, ORGLA02G0324900, ORGLA02G0306200, ORGLA11G0145800, EPlOGLG00000023105, ORGLA08G0222100,
EPlOGLG00000033807, ORGLA02G0121200, EPlOGLG00000012509, ORGLA03G0278400, ORGLA01G0116200, ORGLA06G0131000, ORGLA06G0068600, ORGLA05G0051300, EPlOGLG00000004374, ORGLA01G0380000, ORGLA01G0351100, ORGLA10G0125700, ORGLA12G0152800, ORGLA03G0310000, ORGLA02G0083800, ORGLA08G0190600, ORGLA03G0269500, ORGLA08G0062200, EPlOGLG00000037853, ORGLA10G0025200, ORGLA01G0178200, ORGLA02G0185500, ORGLA05G0000400, ORGLA05G0106200, EPlOGLG00000005748,
ORGLA01G0078100, ORGLA03G0320700, ORGLA02G0356700, ORGLA03G0176900, ORGLA02G0105600, EPlOGLG00000033619, ORGLA12G0185200, ORGLA03G0157500, ORGLA08G0168200, EPlOGLG00000006630, ORGLA01G0048600, ORGLA03G0008700, ORGLA03G0045600, ORGLA04G0067000, EPlOGLG00000002494, ORGLA04G0092600, ORGLA01G0160600, EPlOGLG00000003974, ORGLA02G0249000, ORGLA12G0135300, ORGLA02G0195300, ORGLA11G0123300, ORGLA08G0094500, ORGLA09G0060600, EPlOGLG00000001212,
ORGLA05G0217500, ORGLA09G0141900, ORGLA12G0168600, ORGLA02G0297000, ORGLA11G0063400, ORGLA03G0063300, ORGLA08G0112500, ORGLA05G0133300, ORGLA05G0227400, ORGLA12G0006200, EPlOGLG00000039624, ORGLA03G0191600, ORGLA06G0203900, ORGLA02G0156400, ORGLA03G0009200, ORGLA06G0231700, ORGLA06G0075400, ORGLA07G0054400, ORGLA09G0113100, ORGLA02G0088500, ORGLA02G0216500, ORGLA06G0202700, EPlOGLG00000035352, ORGLA07G0268500, ORGLA02G0074000,
ORGLA06G0111900, ORGLA03G0240200, EPlOGLG00000024583, ORGLA06G0039600, ORGLA11G0164800, EPlOGLG00000025825, ORGLA07G0035400, EPlOGLG00000003985, ORGLA04G0006300, ORGLA01G0134300, ORGLA03G0176500, ORGLA05G0174200, ORGLA02G0177300, ORGLA01G0207700, ORGLA06G0209300, EPlOGLG00000022875, EPlOGLG00000014192, ORGLA10G0115700, ORGLA03G0005700, ORGLA03G0290400, EPlOGLG00000025205, EPlOGLG00000019394, ORGLA04G0149500, ORGLA08G0129800, ORGLA02G0274300,
ORGLA11G0004700, EPlOGLG00000003881, ORGLA07G0048300, EPlOGLG00000012875, ORGLA02G0293300, ORGLA02G0048600, ORGLA06G0197100, ORGLA04G0165000, ORGLA11G0059300, ORGLA03G0307800, ORGLA07G0096900, EPlOGLG00000023730, ORGLA05G0024400, ORGLA04G0164700, ORGLA02G0336500, EPlOGLG00000000873, ORGLA01G0243600, ORGLA09G0148000, ORGLA10G0142000, EPlOGLG00000014919, ORGLA12G0025100, ORGLA02G0222900, ORGLA01G0326500, ORGLA12G0117400, EPlOGLG00000038208,
ORGLA08G0032600, ORGLA04G0282000, ORGLA01G0339300, ORGLA11G0092100, EPlOGLG00000014442, ORGLA02G0000300, EPlOGLG00000019891, ORGLA04G0115600, ORGLA07G0155100, EPlOGLG00000006210, ORGLA04G0068300, ORGLA05G0088400, ORGLA11G0139900, ORGLA01G0081000, ORGLA08G0073600, ORGLA08G0040500, ORGLA06G0088000, ORGLA09G0004100, ORGLA05G0154700, ORGLA06G0092700, ORGLA07G0128500, EPlOGLG00000002124, EPlOGLG00000001570, ORGLA01G0192700, ORGLA02G0120800,
EPlOGLG00000034358, ORGLA09G0053500, ORGLA03G0146500, ORGLA09G0168700, ORGLA01G0096000, EPlOGLG00000004082, EPlOGLG00000032396, ORGLA08G0008500, ORGLA02G0219000, ORGLA11G0135800, ORGLA06G0184700, EPlOGLG00000033546, ORGLA11G0167200, ORGLA05G0230500, ORGLA02G0072700, ORGLA02G0118200, EPlOGLG00000021659, ORGLA02G0214300, EPlOGLG00000035559, EPlOGLG00000013451, ORGLA07G0056000, ORGLA03G0261700, ORGLA08G0103800, ORGLA01G0038000, ORGLA01G0329200,
ORGLA12G0092600, ORGLA01G0001700, ORGLA09G0183800, ORGLA05G0151000, ORGLA07G0212300, ORGLA03G0363000, ORGLA03G0098900, ORGLA01G0397700, ORGLA09G0136100, ORGLA11G0122300, ORGLA12G0000600, EPlOGLG00000003123, ORGLA12G0046000, ORGLA03G0227000, ORGLA04G0221000, ORGLA07G0091000, ORGLA07G0158800, ORGLA05G0176600, ORGLA03G0079900, ORGLA05G0023800, ORGLA08G0092400, ORGLA07G0036700, ORGLA01G0367800, ORGLA06G0146600, ORGLA07G0016800,
ORGLA01G0345200, ORGLA02G0017300, ORGLA11G0003300, ORGLA03G0308500, ORGLA06G0120900, EPlOGLG00000008190, ORGLA11G0074000, ORGLA06G0166000, ORGLA01G0331500, ORGLA11G0198800, ORGLA11G0001100, ORGLA01G0164000, ORGLA05G0030700, EPlOGLG00000011524, ORGLA11G0132400, EPlOGLG00000002503, ORGLA03G0066300, ORGLA07G0217300, ORGLA10G0027800, ORGLA03G0056900, EPlOGLG00000006324, ORGLA02G0166600, ORGLA07G0162000, ORGLA12G0134100, ORGLA03G0010500,
ORGLA10G0053900, ORGLA01G0399200, ORGLA02G0098100, ORGLA04G0165800, ORGLA04G0211500, EPlOGLG00000020231, ORGLA01G0132400, EPlOGLG00000036793, ORGLA02G0317300, ORGLA03G0342600, ORGLA07G0103300, ORGLA06G0112900, EPlOGLG00000025482, ORGLA07G0162600, EPlOGLG00000024514, ORGLA02G0067300, ORGLA03G0220800, ORGLA10G0037100, EPlOGLG00000013843, ORGLA02G0195100, ORGLA04G0121100, ORGLA04G0246300, ORGLA04G0030900, ORGLA07G0096000, ORGLA02G0162500,
EPlOGLG00000030311, EPlOGLG00000040031, ORGLA03G0405800, EPlOGLG00000016285, ORGLA05G0163300, EPlOGLG00000020553, ORGLA04G0070600, ORGLA07G0052500, EPlOGLG00000012941, ORGLA06G0212800, ORGLA11G0177100, ORGLA10G0101000, ORGLA04G0164400, ORGLA03G0163200, ORGLA02G0160500, ORGLA07G0026300, ORGLA09G0153500, ORGLA09G0112900, ORGLA02G0225400, EPlOGLG00000019423, EPlOGLG00000010733, ORGLA07G0030200, EPlOGLG00000031840, ORGLA06G0001800, ORGLA03G0325100,
EPlOGLG00000021057, ORGLA12G0022800, ORGLA03G0009300, ORGLA10G0139000, EPlOGLG00000020061, ORGLA12G0147400, ORGLA07G0085900, EPlOGLG00000013820, EPlOGLG00000023440, ORGLA07G0060400, ORGLA04G0251500, ORGLA03G0100300, EPlOGLG00000028647, ORGLA03G0054200, ORGLA11G0021200, ORGLA03G0070900, ORGLA11G0130400, ORGLA02G0243500, EPlOGLG00000022359, ORGLA12G0122600, ORGLA12G0049900, EPlOGLG00000004324, EPlOGLG00000027755, EPlOGLG00000020049, ORGLA08G0040200,
ORGLA12G0152000, ORGLA03G0217900, EPlOGLG00000017874, ORGLA07G0175600, ORGLA07G0123100, ORGLA07G0035300, ORGLA11G0011600, EPlOGLG00000024773, ORGLA03G0416200, EPlOGLG00000009901, EPlOGLG00000034158, ORGLA07G0008600, ORGLA05G0015500, ORGLA09G0152300, ORGLA12G0190300, ORGLA02G0284600, ORGLA07G0062500, EPlOGLG00000031237, ORGLA01G0396700, ORGLA05G0106800, ORGLA04G0102300, EPlOGLG00000023108, ORGLA05G0108400, EPlOGLG00000029913, ORGLA06G0231000,
ORGLA06G0018900, EPlOGLG00000008147, ORGLA01G0279100, EPlOGLG00000009036, ORGLA05G0172200, EPlOGLG00000018811, ORGLA12G0011500, EPlOGLG00000032246, EPlOGLG00000004462, EPlOGLG00000001823, ORGLA01G0063900, ORGLA11G0057200, ORGLA02G0321600, ORGLA11G0080600, ORGLA01G0278000, ORGLA04G0138700, ORGLA06G0063600, EPlOGLG00000015438, ORGLA02G0127600, ORGLA04G0149400, ORGLA04G0057600, ORGLA01G0350100, ORGLA10G0098500, ORGLA06G0230400, ORGLA01G0364000,
EPlOGLG00000040151, EPlOGLG00000022371, EPlOGLG00000007218, ORGLA01G0402100, EPlOGLG00000024253, ORGLA06G0234600, EPlOGLG00000020115, ORGLA08G0151000, ORGLA04G0230300, ORGLA01G0264700, ORGLA04G0213500, ORGLA03G0013200, ORGLA07G0156400, EPlOGLG00000024201, ORGLA01G0182100, ORGLA11G0047800, ORGLA01G0402900, ORGLA09G0023200, ORGLA09G0164100, ORGLA04G0214500, EPlOGLG00000034436, ORGLA05G0146400, ORGLA01G0211100, ORGLA10G0110300, ORGLA07G0011800,
ORGLA07G0023900, EPlOGLG00000021305, ORGLA05G0063500, ORGLA12G0002500, ORGLA11G0188600, ORGLA02G0320600, ORGLA01G0145500, ORGLA02G0322600, ORGLA08G0161200, ORGLA05G0064300, ORGLA10G0023400, ORGLA05G0090100, ORGLA08G0142100, ORGLA02G0296700, ORGLA08G0162600, ORGLA07G0094200, ORGLA01G0061200, ORGLA06G0144800, ORGLA02G0008400, ORGLA03G0070100, EPlOGLG00000034408, ORGLA06G0092200, ORGLA06G0191600, ORGLA11G0105800, ORGLA10G0134300,
ORGLA05G0067400, ORGLA01G0323800, ORGLA03G0042300, EPlOGLG00000008957, ORGLA02G0331200, ORGLA01G0077600, ORGLA11G0068900, ORGLA06G0211300, ORGLA06G0090000, ORGLA09G0014800, ORGLA07G0208700, ORGLA06G0008000, ORGLA12G0156900, ORGLA05G0127600, ORGLA06G0195200, ORGLA08G0024000, ORGLA02G0109700, ORGLA03G0276100, EPlOGLG00000024481, EPlOGLG00000000842, ORGLA12G0169700, ORGLA03G0092600, EPlOGLG00000021145, ORGLA03G0138800, ORGLA02G0081700,
ORGLA08G0029400, EPlOGLG00000003149, EPlOGLG00000036414, EPlOGLG00000032587, ORGLA03G0136400, ORGLA12G0201200, EPlOGLG00000002329, ORGLA02G0027400, EPlOGLG00000020503, ORGLA11G0178500, ORGLA08G0040300, ORGLA08G0093300, ORGLA08G0079900, ORGLA06G0146700, EPlOGLG00000018615, ORGLA11G0035900, ORGLA06G0077200, ORGLA06G0236400, ORGLA01G0000500, ORGLA10G0113200, ORGLA09G0063900, ORGLA04G0245200, ORGLA12G0067500, EPlOGLG00000008416, ORGLA07G0079000,
EPlOGLG00000009477, ORGLA09G0000800, ORGLA08G0216400, ORGLA01G0186500, ORGLA07G0048200, ORGLA12G0132500, ORGLA03G0332000, ORGLA06G0034200, ORGLA04G0038000, ORGLA03G0379800, ORGLA01G0087400, EPlOGLG00000029961, EPlOGLG00000009070, ORGLA03G0285000, ORGLA01G0247900, ORGLA07G0267100, EPlOGLG00000001985, ORGLA05G0145100, ORGLA03G0339000, ORGLA02G0108900, ORGLA01G0058700, ORGLA10G0142700, ORGLA04G0247300, EPlOGLG00000032770, EPlOGLG00000033778,
ORGLA02G0112200, EPlOGLG00000028929, ORGLA02G0138500, ORGLA06G0272200, EPlOGLG00000007813, ORGLA08G0144600, EPlOGLG00000040989, ORGLA04G0224300, EPlOGLG00000032180, EPlOGLG00000012002, ORGLA09G0102200, ORGLA06G0030500, ORGLA11G0009700, EPlOGLG00000020472, EPlOGLG00000032453, EPlOGLG00000002850, ORGLA11G0128400, EPlOGLG00000015949, EPlOGLG00000030391, ORGLA07G0204000, MLO, ORGLA03G0152500, ORGLA09G0004200, ORGLA03G0253100, ORGLA03G0375300,
ORGLA05G0108000, ORGLA10G0051600, EPlOGLG00000020610, ORGLA10G0107000, ORGLA04G0171400, EPlOGLG00000019962, EPlOGLG00000017648, ORGLA07G0260700, EPlOGLG00000024858, EPlOGLG00000004716, ORGLA04G0262900, ORGLA08G0149300, EPlOGLG00000005248, ORGLA01G0320500, ORGLA06G0093500, ORGLA04G0119400, ORGLA04G0138100, ORGLA10G0085800, EPlOGLG00000031774, ORGLA08G0065300, EPlOGLG00000003513, ORGLA04G0075100, ORGLA05G0239100, ORGLA10G0139300, ORGLA05G0055200,
EPlOGLG00000035474, ORGLA01G0040200, ORGLA02G0207400, EPlOGLG00000041104, ORGLA01G0210600, ORGLA02G0131200, ORGLA07G0049500, EPlOGLG00000006615, ORGLA04G0252500, ORGLA12G0069100, ORGLA08G0040700, ORGLA03G0096200, ORGLA10G0114300, ORGLA02G0203300, EPlOGLG00000022747, ORGLA04G0215000, ORGLA01G0332500, ORGLA01G0043900, ORGLA03G0198800, ORGLA09G0179100, ORGLA08G0016800, ORGLA11G0093000, ORGLA07G0224900, ORGLA04G0130700, ORGLA08G0066600,
ORGLA09G0119200, ORGLA02G0220500, ORGLA05G0134800, ORGLA05G0131200, ORGLA07G0204600, EPlOGLG00000038783, ORGLA09G0080700, ORGLA03G0210700, ORGLA01G0226200, EPlOGLG00000027780, EPlOGLG00000016565, ORGLA05G0085600, EPlOGLG00000009092, EPlOGLG00000021144, EPlOGLG00000004344, ORGLA10G0003700, ORGLA02G0294500, ORGLA07G0032300, EPlOGLG00000032251, ORGLA08G0091500, ORGLA05G0122800, ORGLA05G0016500, ORGLA06G0069800, ORGLA04G0013500, ORGLA09G0139000,
ORGLA01G0019100, ORGLA06G0200200, ORGLA04G0195900, ORGLA07G0067700, EPlOGLG00000031587, ORGLA04G0228100, EPlOGLG00000005196, ORGLA06G0293700, ORGLA02G0290800, EPlOGLG00000001839, ORGLA12G0029200, ORGLA03G0285100, ORGLA11G0078500, ORGLA03G0134600, ORGLA01G0104800, ORGLA07G0203400, ORGLA01G0319100, ORGLA03G0109800, ORGLA02G0093000, ORGLA07G0231800, ORGLA08G0219300, ORGLA04G0181800, ORGLA02G0044500, ORGLA01G0170200, ORGLA12G0176100,
EPlOGLG00000001907, ORGLA07G0023500, ORGLA12G0051100, ORGLA07G0038700, ORGLA03G0104200, EPlOGLG00000018216, ORGLA03G0268300, ORGLA03G0100400, EPlOGLG00000001175, EPlOGLG00000039963, ORGLA10G0127900, ORGLA12G0165100, ORGLA05G0212100, ORGLA12G0145700, ORGLA01G0384300, ORGLA09G0044500, ORGLA06G0117600, ORGLA12G0073900, ORGLA03G0058500, EPlOGLG00000023430, ORGLA05G0140800, ORGLA09G0098400, ORGLA04G0005100, ORGLA10G0168200, ORGLA05G0083700,
ORGLA01G0022900, ORGLA01G0392500, ORGLA08G0024200, ORGLA12G0105700, ORGLA12G0042100, EPlOGLG00000034413, EPlOGLG00000005627, EPlOGLG00000035351, ORGLA01G0177000, ORGLA03G0351000, ORGLA08G0113500, ORGLA09G0055800, ORGLA02G0046500, ORGLA01G0174500, ORGLA03G0015000, EPlOGLG00000030723, ORGLA12G0138500, ORGLA12G0056200, ORGLA02G0035300, EPlOGLG00000012381, ORGLA02G0073300, EPlOGLG00000020149, EPlOGLG00000015367, EPlOGLG00000004006, ORGLA11G0001700,
EPlOGLG00000003924, ORGLA06G0155700, EPlOGLG00000003403, ORGLA03G0122900, ORGLA04G0223900, ORGLA03G0321700, ORGLA02G0063200, EPlOGLG00000010920, ORGLA08G0133800, ORGLA03G0167500, ORGLA07G0131200, EPlOGLG00000021764, ORGLA10G0141000, ORGLA02G0224900, ORGLA01G0117700, ORGLA01G0090000, EPlOGLG00000036125, ORGLA01G0138400, ORGLA11G0030500, ORGLA03G0170300, ORGLA01G0280000, ORGLA03G0084700, ORGLA01G0155000, ORGLA05G0010900, EPlOGLG00000036005,
ORGLA02G0070600, ORGLA03G0202000, EPlOGLG00000037198, ORGLA04G0030700, ORGLA08G0040900, ORGLA04G0172500, ORGLA04G0126000, EPlOGLG00000034129, ORGLA08G0202100, ORGLA07G0098300, ORGLA03G0359900, ORGLA10G0123600, ORGLA02G0343300, EPlOGLG00000031390, EPlOGLG00000028334, ORGLA02G0148700, ORGLA12G0199500, ORGLA04G0110800, ORGLA11G0024700, ORGLA03G0305400, ORGLA08G0231300, ORGLA06G0156800, ORGLA05G0132300, ORGLA10G0081900, ORGLA01G0061800,
ORGLA05G0168900, ORGLA03G0196800, ORGLA10G0100500, ORGLA09G0105900, EPlOGLG00000032278, ORGLA01G0047800, ORGLA03G0321600, ORGLA08G0029600, EPlOGLG00000039566, EPlOGLG00000014519, ORGLA06G0152400, ORGLA06G0136100, ORGLA02G0309400, ORGLA01G0389200, ORGLA02G0086600, EPlOGLG00000034134, ORGLA03G0170700, ORGLA12G0136400, ORGLA03G0348200, ORGLA04G0219000, EPlOGLG00000002202, EPlOGLG00000006247, ORGLA11G0147700, ORGLA01G0026000, ORGLA03G0013900,
ORGLA01G0053500, ORGLA01G0244900, EPlOGLG00000022634, ORGLA01G0166300, ORGLA06G0007100, ORGLA06G0131700, ORGLA06G0128000, EPlOGLG00000035498, ORGLA02G0272500, ORGLA01G0136200, EPlOGLG00000007244, EPlOGLG00000034443, ORGLA03G0234600, ORGLA06G0178100, EPlOGLG00000036536, ORGLA02G0005600, ORGLA01G0153000, ORGLA06G0212400, ORGLA01G0124400, ORGLA06G0108100, ORGLA05G0084500, ORGLA03G0361300, EPlOGLG00000040705, EPlOGLG00000034573, ORGLA11G0172900,
EPlOGLG00000002294, ORGLA01G0334700, ORGLA04G0076000, EPlOGLG00000018520, ORGLA12G0116900, ORGLA04G0261400, EPlOGLG00000029087, ORGLA06G0047300, ORGLA08G0073000, ORGLA08G0071500, ORGLA04G0148900, ORGLA05G0208700, ORGLA01G0234100, ORGLA02G0353200, ORGLA11G0110600, EPlOGLG00000023446, ORGLA04G0193300, ORGLA07G0193300, ORGLA06G0032500, EPlOGLG00000029786, EPlOGLG00000033232, ORGLA12G0174200, ORGLA02G0100300, EPlOGLG00000012485, ORGLA03G0337300,
ORGLA04G0045400, ORGLA03G0208500, ORGLA01G0032900, EPlOGLG00000018330, ORGLA02G0041300, ORGLA02G0221100, EPlOGLG00000012031, ORGLA11G0218700, ORGLA09G0073300, EPlOGLG00000034046, EPlOGLG00000002052, ORGLA07G0258300, EPlOGLG00000022108, ORGLA05G0025400, ORGLA12G0012400, ORGLA06G0107100, EPlOGLG00000004620, ORGLA02G0069900, ORGLA05G0121000, ORGLA11G0148600, ORGLA12G0200200, ORGLA05G0226900, EPlOGLG00000000822, EPlOGLG00000031849, ORGLA03G0270900,
ORGLA03G0177800, G27-6, ORGLA05G0201600, ORGLA10G0100700, ORGLA08G0179800, ORGLA07G0112400, ORGLA05G0025800, ORGLA01G0179400, ORGLA07G0160700, ORGLA10G0033000, ORGLA02G0235200, ORGLA01G0307200, ORGLA09G0063300, ORGLA08G0231900, ORGLA11G0116300, ORGLA08G0191600, ORGLA08G0014000, ORGLA05G0162500, ORGLA10G0102700, ORGLA01G0390400, ORGLA07G0047500, ORGLA01G0037300, ORGLA03G0330000, ORGLA04G0017200, ORGLA01G0051400,
ORGLA11G0130900, EPlOGLG00000018878, ORGLA01G0248900, EPlOGLG00000033389, ORGLA12G0017500, ORGLA01G0119500, ORGLA01G0185900, EPlOGLG00000001451, ORGLA12G0085800, EPlOGLG00000019072, ORGLA06G0298500, ORGLA05G0060600, ORGLA02G0217500, ORGLA02G0058600, ORGLA03G0161700, ORGLA06G0152500, ORGLA09G0172500, ORGLA03G0143700, ORGLA05G0117000, ORGLA05G0191600, ORGLA10G0001400, ORGLA01G0263000, ORGLA03G0130900, EPlOGLG00000016191, EPlOGLG00000029762,
EPlOGLG00000018325, ORGLA05G0220700, EPlOGLG00000031505, EPlOGLG00000018663, EPlOGLG00000029732, ORGLA01G0263700, ORGLA10G0077100, ORGLA02G0311500, ORGLA01G0159400, ORGLA01G0353900, ORGLA07G0216700, ORGLA12G0031300, ORGLA03G0366100, EPlOGLG00000027082, ORGLA02G0345900, EPlOGLG00000003844, ORGLA03G0328100, ORGLA04G0032900, ORGLA02G0013900, ORGLA09G0138400, EPlOGLG00000032485, ORGLA01G0376800, ORGLA02G0183300, ORGLA04G0064600, ORGLA12G0161400,
ORGLA02G0086700, EPlOGLG00000033390, EPlOGLG00000009983, ORGLA06G0099400, ORGLA07G0216600, ORGLA12G0123400, ORGLA06G0017500, ORGLA02G0191300, ORGLA06G0014700, ORGLA03G0112200, ORGLA09G0073000, ORGLA11G0001500, ORGLA06G0197600, ORGLA06G0200700, ORGLA07G0047100, ORGLA05G0124500, EPlOGLG00000010075, ORGLA08G0094700, ORGLA12G0110600, ORGLA06G0171600, ORGLA07G0179400, ORGLA05G0001300, ORGLA11G0120400, ORGLA05G0246800, ORGLA01G0344300,
ORGLA04G0229500, ORGLA07G0262800, ORGLA06G0191700, EPlOGLG00000033876, ORGLA03G0403900, ORGLA12G0180300, ORGLA08G0111800, ORGLA12G0054900, ORGLA03G0165600, EPlOGLG00000028921, ORGLA09G0140200, ORGLA09G0074000, ORGLA02G0066700, EPlOGLG00000017742, ORGLA01G0248000, EPlOGLG00000020160, ORGLA08G0048300, ORGLA05G0180300, ORGLA05G0076400, ORGLA03G0247900, ORGLA01G0138200, ORGLA08G0122300, EPlOGLG00000029426, ORGLA02G0123300, ORGLA07G0090200,
ORGLA05G0040500, EPlOGLG00000016951, ORGLA01G0327700, ORGLA06G0249600, ORGLA12G0036600, ORGLA03G0205200, ORGLA06G0017900, EPlOGLG00000001128, ORGLA02G0005100, EPlOGLG00000004242, ORGLA06G0083100, ORGLA10G0115800, ORGLA12G0150700, ORGLA01G0222700, ORGLA06G0047600, ORGLA01G0404200, EPlOGLG00000033785, ORGLA05G0202200, ORGLA11G0012000, EPlOGLG00000036935, EPlOGLG00000039974, ORGLA04G0239300, ORGLA03G0053000, ORGLA02G0240800, ORGLA07G0129500,
ORGLA05G0225800, ORGLA03G0046800, ORGLA11G0174000, ORGLA05G0150600, ORGLA02G0136400, ORGLA11G0085300, ORGLA02G0166300, ORGLA04G0218700, ORGLA12G0008500, ORGLA12G0180600, EPlOGLG00000033844, ORGLA05G0201000, ORGLA08G0227100, ORGLA01G0098200, ORGLA07G0072200, EPlOGLG00000025084, ORGLA02G0027800, ORGLA06G0034500, ORGLA07G0091100, ORGLA09G0112000, ORGLA02G0010100, ORGLA11G0173300, EPlOGLG00000002271, EPlOGLG00000014131, ORGLA08G0162900,
ORGLA07G0253800, ORGLA05G0023900, EPlOGLG00000028713, ORGLA01G0040500, ORGLA04G0010800, ORGLA03G0108100, ORGLA01G0295300, ORGLA04G0204500, ORGLA04G0149100, ORGLA08G0075900, ORGLA07G0143300, ORGLA09G0001400, ORGLA05G0187400, ORGLA02G0091600, ORGLA07G0089600, ORGLA12G0198600, EPlOGLG00000015404, EPlOGLG00000002433, ORGLA03G0018400, ORGLA03G0349500, ORGLA08G0219200, EPlOGLG00000020217, EPlOGLG00000029466, ORGLA06G0224400, ORGLA02G0221400,
ORGLA04G0134400, ORGLA01G0382200, ORGLA06G0031600, EPlOGLG00000017575, EPlOGLG00000025374, ORGLA02G0135100, ORGLA02G0344500, EPlOGLG00000027045, EPlOGLG00000002118, ORGLA01G0124200, EPlOGLG00000029267, ORGLA08G0200200, ORGLA12G0050200, ORGLA08G0150000, ORGLA07G0256500, ORGLA11G0132700, ORGLA03G0239800, ORGLA01G0082200, ORGLA04G0050700, ORGLA06G0295100, ORGLA12G0134300, ORGLA01G0114100, ORGLA01G0298800, EPlOGLG00000001710, ORGLA01G0051600,
ORGLA02G0169800, ORGLA11G0019600, ORGLA03G0056400, ORGLA03G0180200, ORGLA09G0011300, ORGLA08G0013700, ORGLA04G0178900, ORGLA11G0207000, EPlOGLG00000015582, ORGLA09G0128900, EPlOGLG00000019936, ORGLA12G0081500, ORGLA04G0083400, ORGLA05G0205500, ORGLA04G0174700, ORGLA08G0040100, EPlOGLG00000040919, ORGLA02G0076800, ORGLA04G0080800, EPlOGLG00000002115, ORGLA09G0136800, ORGLA09G0006900, ORGLA01G0070700, ORGLA03G0383100, ORGLA11G0052200,
ORGLA07G0165800, ORGLA07G0045300, ORGLA07G0214500, EPlOGLG00000020959, ORGLA04G0118700, ORGLA10G0137200, ORGLA02G0310600, ORGLA05G0218100, ORGLA08G0209300, ORGLA05G0147100, ORGLA06G0033200, ORGLA01G0379000, ORGLA02G0004500, ORGLA10G0148900, EPlOGLG00000040922, ORGLA11G0200900, ORGLA05G0207000, ORGLA03G0015800, ORGLA10G0016000, ORGLA03G0369100, ORGLA03G0053800, ORGLA12G0204000, ORGLA01G0030400, ORGLA05G0123400, ORGLA02G0191400,
ORGLA08G0177200, ORGLA01G0127100, ORGLA10G0099700, ORGLA03G0169100, ORGLA10G0090700, ORGLA05G0059900, ORGLA08G0131800, EPlOGLG00000036474, ORGLA02G0196000, ORGLA03G0162200, EPlOGLG00000015926, ORGLA01G0319000, ORGLA08G0003700, ORGLA06G0106500, ORGLA01G0253600, ORGLA11G0175400, ORGLA11G0062900, ORGLA02G0007600, ORGLA08G0063900, EPlOGLG00000038191, EPlOGLG00000033959, ORGLA01G0165800, EPlOGLG00000009221, EPlOGLG00000033840, ORGLA01G0401400
